MapMan bin: Protein biosynthesis > ribosome biogenesis > rRNA biosynthesis > post-transcriptional rRNA modification > methylation
Species: Zea mays
Database: MapMan bin assignment (MapMan store resource 537)
Identifier: 17.1.1.2.1
Parent bin: Protein biosynthesis > ribosome biogenesis > rRNA biosynthesis > post-transcriptional rRNA modification
Child terms with annotated genes: Protein biosynthesis > ribosome biogenesis > rRNA biosynthesis > post-transcriptional rRNA modification > methylation > rRNA adenosine dimethylase (DIM1A) (1); Protein biosynthesis > ribosome biogenesis > rRNA biosynthesis > post-transcriptional rRNA modification > methylation > rRNA adenosine dimethylase (DIM1B) (1); Protein biosynthesis > ribosome biogenesis > rRNA biosynthesis > post-transcriptional rRNA modification > methylation > rRNA adenosine dimethylase (PFC) (1); Protein biosynthesis > ribosome biogenesis > rRNA biosynthesis > post-transcriptional rRNA modification > methylation > rRNA guanosine methyltransferase (RID2/Bud23/WBSCR22) (1); Protein biosynthesis > ribosome biogenesis > rRNA biosynthesis > post-transcriptional rRNA modification > methylation > C/D small nucleolar ribonucleoprotein (snoRNP) rRNA methylation complex (18)

Protein biosynthesis > ribosome biogenesis > rRNA biosynthesis > post-transcriptional rRNA modification > methylation > rRNA adenosine dimethylase (DIM1A) (1):
LOC100284053

Protein biosynthesis > ribosome biogenesis > rRNA biosynthesis > post-transcriptional rRNA modification > methylation > rRNA adenosine dimethylase (DIM1B) (1):
- LOC100192593 (uncharacterized LOC100192593)

Protein biosynthesis > ribosome biogenesis > rRNA biosynthesis > post-transcriptional rRNA modification > methylation > rRNA adenosine dimethylase (PFC) (1):
LOC100285018

Protein biosynthesis > ribosome biogenesis > rRNA biosynthesis > post-transcriptional rRNA modification > methylation > rRNA guanosine methyltransferase (RID2/Bud23/WBSCR22) (1):
- LOC100194268 (methyltransferase WBSCR22)

Protein biosynthesis > ribosome biogenesis > rRNA biosynthesis > post-transcriptional rRNA modification > methylation > C/D small nucleolar ribonucleoprotein (snoRNP) rRNA methylation complex (18):
LOC100217067, LOC100282167, LOC100283975, LOC100303837, LOC100384739, LOC103630317, LOC103631271, LOC103633413, LOC103639131, LOC103639139, LOC103645062, LOC103652757, LOC109944832, LOC109945944, Zm00001d007484, Zm00001d026552, Zm00001d037504, Zm00001d042113
